Solute transport > primary active transport > P-type ATPase superfamily > P1 family > P1B-type heavy metal cation-transporting ATPase (HMA)
Coffea canephora, MapMan bin assignment (PLAZA 5.0)

Identifier: 24.1.2.1.1
Parent bin: Solute transport > primary active transport > P-type ATPase superfamily > P1 family

Genes assigned to this bin (10):
- Cc00_g07800
- Cc00_g29250
- Cc02_g21550
- Cc03_g04410
- Cc06_g21680
- Cc07_g06460
- Cc08_g01100
- Cc08_g14510
- Cc08_g14520
- Cc09_g05420
